Menaquinone biosynthesis in Roseiarcus fermentans

Class: Quinol/quinone metabolism. Proteins placed by automatic annotation (unreviewed entries).

Sub-pathway: menaquinol from 1,4-dihydroxy-2-naphthoate
Step 1 of 2: 1,4-dihydroxy-2-naphthoate polyprenyltransferase (EC 2.5.1.74). Genes: menA (DFR50_109189, A0A366FL28)
  an all-trans-polyprenyl diphosphate + 1,4-dihydroxy-2-naphthoate + H(+) = a 2-demethylmenaquinol + CO2 + diphosphate [RHEA:26478]
Step 2 of 2: demethylmenaquinone methyltransferase (EC 2.1.1.163); 2-methoxy-6-polyprenyl-1,4-benzoquinol methylase (EC 2.1.1.201). Genes: ubiE (DFR50_12444, A0A366F1Y0), ubiE (DFR50_109190, A0A366FJZ2)
  a 2-demethylmenaquinol + S-adenosyl-L-methionine = a menaquinol + S-adenosyl-L-homocysteine + H(+) [RHEA:42640]
  a 2-methoxy-6-(all-trans-polyprenyl)benzene-1,4-diol + S-adenosyl-L-methionine = a 5-methoxy-2-methyl-3-(all-trans-polyprenyl)benzene-1,4-diol + S-adenosyl-L-homocysteine + H(+) [RHEA:28286]

Not placed at a step:
Member: 1,4-dihydroxy-2-naphthoyl-CoA synthase (EC 4.1.3.36). Genes: menB (DFR50_103134, A0A366FRK3)
  2-succinylbenzoyl-CoA + H(+) = 1,4-dihydroxy-2-naphthoyl-CoA + H2O [RHEA:26562]
